1,6-anhydro-N-acetylmuramate degradation in Pectobacterium parmentieri

Class: Amino-sugar metabolism. Proteins placed by automatic annotation (unreviewed entries).

Member: N-acetylmuramic acid 6-phosphate etherase (EC 4.2.1.126). Genes: murQ (W5S_1129, A0A0H3I0I8)
  N-acetyl-D-muramate 6-phosphate + H2O = N-acetyl-D-glucosamine 6-phosphate + (R)-lactate [RHEA:26410]
